One subsystem of EMBL GEMs Corynebacterium oculi NML 130210, a genome-scale metabolic model of Corynebacterium oculi NML 130210: 42 reactions and 30 genes.
The model file names no subsystems; reactions are grouped by the subsystem or pathway that their identifiers have in BiGG, VMH, KEGG or MetaCyc, so a group may be only a fragment of its pathway.

reaction | equation | compartment | EC | gene rule | PMID
S-Propane-1,2-diol facilitated transport | (S)-Propane-1,2-diol [extracellular space] <=> (S)-Propane-1,2-diol [cytosol] | several | - | - | -
N-acetylglucosamine-6-phosphate deacetylase | N-Acetyl-D-glucosamine 6-phosphate + H2O => Acetate + D-Glucosamine 6-phosphate | cytosol | 3.5.1.25 | WP_055123197.1 | -
Glucosamine-6-phosphate deaminase | D-Glucosamine 6-phosphate + H2O => D-Fructose 6-phosphate + Ammonium | cytosol | 3.5.99.6 | WP_055123196.1 | -
D-fructose 6-phosphate phosphatase | D-Fructose 6-phosphate + H2O => D-Fructose + Phosphate | cytosol | - | WP_055122756.1 | -
Hexokinase (D-fructose:ATP) | ATP + D-Fructose => ADP + D-Fructose 6-phosphate + H+ | cytosol | 2.7.1.4 | WP_055122264.1 | -
Mannose-6-phosphate isomerase | D-Mannose 6-phosphate <=> D-Fructose 6-phosphate | cytosol | 5.3.1.8 | WP_055122626.1 | -
Arginine deiminase | L-Arginine + H2O => L-Citrulline + Ammonium | cytosol | 3.5.3.6 | WP_055122802.1 | -
Cytidine hydrolase | Cytidine + H2O => Cytosine + D-Ribose | cytosol | 3.2.2.8 | WP_055121456.1 or WP_055121715.1 | -
Ribokinase | ATP + D-Ribose => ADP + H+ + Alpha-D-Ribose 5-phosphate | cytosol | 2.7.1.15 | WP_055121458.1 | -
Ribose 5-phosphate phosphatase | H2O + Alpha-D-Ribose 5-phosphate => Phosphate + D-Ribose | cytosol | - | WP_055122756.1 | -
Beta-fructofuranosidase | H2O + Sucrose 6-phosphate => D-Fructose + D-Glucose 6-phosphate | cytosol | 3.2.1.26 | WP_055122644.1 or WP_055122886.1 | -
Phosphoglucomutase | D-Glucose 1-phosphate <=> D-Glucose 6-phosphate | cytosol | 5.4.2.5 | WP_055121896.1 | -
Alpha,alpha-trehalose-phosphate synthase (UDP-forming) | D-Glucose 6-phosphate + UDPglucose => H+ + Alpha,alpha'-Trehalose 6-phosphate + UDP | cytosol | 2.4.1.15 | WP_055123185.1 | -
Trehalose-6-phosphate hydrolase | H2O + Alpha,alpha'-Trehalose 6-phosphate => D-Glucose 6-phosphate + D-Glucose | cytosol | 3.2.1.93 | WP_055122201.1 | -
Trehalose-phosphatase | H2O + Alpha,alpha'-Trehalose 6-phosphate => Phosphate + Trehalose | cytosol | 3.1.3.12 | WP_082422316.1 | -
Alpha,alpha-trehalase | H2O + Trehalose => 2 D-Glucose | cytosol | 3.2.1.28 | - | -
Fructose-1-phosphate kinase | ATP + D-Fructose 1-phosphate => ADP + D-Fructose 1,6-bisphosphate + H+ | cytosol | 2.7.1.56 | WP_055121740.1 | -
Galactokinase | ATP + D-Galactose <=> ADP + Alpha-D-Galactose 1-phosphate + H+ | cytosol | 2.7.1.6 | WP_055121522.1 or WP_055123103.1 | -
Hydroxypyruvate reductase (NADH) | H+ + Hydroxypyruvate + NADH => (R)-Glycerate + NAD+ | cytosol | 1.1.1.81 | WP_055121431.1 | -
Hydroxypyruvate reductase (NADPH) | H+ + Hydroxypyruvate + NADPH => (R)-Glycerate + NADP+ | cytosol | 1.1.1.81 | WP_055121431.1 | -
Maltodextrin glucosidase (maltoheptaose) | H2O + Maltoheptaose => D-Glucose + Maltohexaose | cytosol | 3.2.1.20 | WP_055122201.1 | -
Maltodextrin glucosidase (maltohexaose) | H2O + Maltohexaose => D-Glucose + Maltopentaose | cytosol | 3.2.1.20 | WP_055122201.1 | -
Maltodextrin glucosidase (maltopentaose) | H2O + Maltopentaose => D-Glucose + Maltotetraose | cytosol | 3.2.1.74 | WP_055122201.1 | -
Maltodextrin glucosidase (maltotetraose) | H2O + Maltotetraose => D-Glucose + Maltotriose | cytosol | - | WP_055122201.1 | -
Maltodextrin glucosidase (maltotriose) | H2O + Maltotriose => D-Glucose + Maltose | cytosol | 3.2.1.20 | WP_055122201.1 | -
Phenylacetate-CoA ligase | ATP + CoA + Phenylacetic acid => AMP + Phenylacetyl-CoA + Diphosphate | cytosol | 6.2.1.30 | WP_055122795.1 | -
Phosphoglycolate phosphatase | 2-Phosphoglycolate + H2O => Glycolate + Phosphate | cytosol | 3.1.3.18 | WP_055121896.1 | -
Glycolate oxidase | Glycolate + Ubiquinone-8 => Glyoxylate + Ubiquinol-8 | cytosol | - | WP_055121448.1 | -
Glycolate oxidase | Glycolate + Menaquinone 8 => Glyoxylate + Menaquinol 8 | cytosol | - | WP_055121448.1 | -
Glycolate oxidase | 2-Demethylmenaquinone 8 + Glycolate => 2-Demethylmenaquinol 8 + Glyoxylate | cytosol | - | WP_055121448.1 | -
Phosphomannomutase | D-Mannose 1-phosphate <=> D-Mannose 6-phosphate | cytosol | 5.4.2.8 | WP_055121658.1 or WP_055122139.1 or WP_055122224.1 | -
Mannose 6-phosphate phosphatase | H2O + D-Mannose 6-phosphate => D-Mannose + Phosphate | cytosol | - | WP_055121972.1 or WP_055122756.1 | -
Hexokinase (D-mannose:ATP) | ATP + D-Mannose => ADP + H+ + D-Mannose 6-phosphate | cytosol | 2.7.1.7 | - | -
Phosphopentomutase 2 (deoxyribose) | 2-Deoxy-D-ribose 1-phosphate <=> 2-Deoxy-D-ribose 5-phosphate | cytosol | 5.4.2.7 | - | -
Deoxyribose-phosphate aldolase | 2-Deoxy-D-ribose 5-phosphate => Acetaldehyde + Glyceraldehyde 3-phosphate | cytosol | 4.1.2.4 | WP_055121657.1 | -
Sucrose hydrolyzing enzyme | H2O + Sucrose => D-Fructose + D-Glucose | cytosol | 3.2.1.48 | WP_055122201.1 or WP_055122886.1 | -
UDPglucose 4-epimerase | UDPglucose <=> UDPgalactose | cytosol | 5.1.3.2 | WP_055121753.1 or WP_055122383.1 | -
Uridine hydrolase | H2O + Uridine => D-Ribose + Uracil | cytosol | 3.2.2.3 | WP_055121456.1 or WP_055121715.1 | -
Acetate-CoA ligase (ADP-forming) | ATP + CoA + Propionate (n-C3:0) => ADP + Phosphate + Propanoyl-CoA | cytosol | 6.2.1.13 | - | -
Propanoyl-CoA: succinate CoA-transferase | Propanoyl-CoA + Succinate => Propionate (n-C3:0) + Succinyl-CoA | cytosol | 2.8.3.1 | WP_055123112.1 | -
Glycerol-3-phosphatase | Glycerol 3-phosphate + H2O => Glycerol + Phosphate | cytosol | 3.1.3.21 | WP_055122756.1 | -
Glycerol kinase | ATP + Glycerol => ADP + Glycerol 3-phosphate + H+ | cytosol | 2.7.1.30 | WP_055123376.1 | -

Genes: WP_055123197.1, WP_055122802.1, WP_055121456.1, WP_055121715.1, WP_055121657.1, WP_055122756.1, WP_055122644.1, WP_055122886.1, WP_055121740.1, WP_055123196.1, WP_055121522.1, WP_055123103.1, WP_055121448.1, WP_055123376.1, WP_055122264.1, WP_055121431.1, WP_055122626.1, WP_055122201.1, WP_055121972.1, WP_055122795.1, WP_055121896.1, WP_055121658.1, WP_055122139.1, WP_055122224.1, WP_055123112.1, WP_055121458.1, WP_082422316.1, WP_055123185.1, WP_055121753.1, WP_055122383.1

Subsystem: Alternate Carbon Metabolism